16bestgem Undaria pinnatifida: L-valine biosynthesis
Organism: Undaria pinnatifida
4 reactions and 10 genes.

reaction | equation | compartment | EC | gene rule | PMID
(S)-2-acetolactate pyruvate-lyase (carboxylating) | H+ + 2 pyruvate -> (S)-2-acetolactate + CO2 | cytosol | - | UNPIN0154CG0200 | -
(R)-2,3-Dihydroxy-3-methylbutanoate:NADP+ oxidoreductase (isomerizing) | (S)-2-acetolactate + NADPH + H+ -> (2R)-2,3-dihydroxy-3-methylbutanoate + NADP+ | cytosol | - | (UNPIN0121CG0080) or (UNPIN0038CG0490) | -
(R)-2,3-Dihydroxy-3-methylbutanoate hydro-lyase | (2R)-2,3-dihydroxy-3-methylbutanoate -> 3-methyl-2-oxobutanoate + H2O | cytosol | - | UNPIN0461CG0050 and UNPIN2777CG0010 | -
L-Valine:2-oxoglutarate aminotransferase | L-valine + 2-oxoglutarate <-> L-glutamate + 3-methyl-2-oxobutanoate | cytosol | - | (UNPIN0012CG0270) or (UNPIN0764CG0060 and UNPIN0338CG0040) or (UNPIN0010CG0320) or (UNPIN1595CG0010) or (UNPIN0764CG0060 and UNPIN1595CG0010 and UNPIN0338CG0040) | -

Genes: UNPIN0121CG0080, UNPIN0038CG0490, UNPIN0154CG0200, UNPIN0012CG0270, UNPIN0764CG0060, UNPIN0338CG0040, UNPIN0010CG0320, UNPIN1595CG0010, UNPIN0461CG0050, UNPIN2777CG0010